Phenylacetate degradation in Arthrobacter cupressi

Class: Aromatic compound metabolism. Proteins placed by automatic annotation (unreviewed entries).

Member: phenylacetate--CoA ligase (EC 6.2.1.30). Genes: SAMN05216555_102291 (A0A1G8KLA4)
  2-phenylacetate + ATP + CoA = phenylacetyl-CoA + AMP + diphosphate [RHEA:20956]
